Pathway: RNA degradation - Pseudomonas rhizophila
KEGG pathway prhz03018
Organism: Pseudomonas rhizophila (Prokaryotes > Bacteria > other Gammaproteobacteria > Pseudomonas)
Derived from the reference map by orthology, which does not show that the pathway is active here.
Class: Genetic Information Processing > Folding, sorting and degradation

## Genes
  CRX69_25430: RNA pyrophosphohydrolase [K08311; EC 3.6.1.-]
  CRX69_10920: ribonuclease E [K08300; EC 3.1.26.12]
  CRX69_09260: ATP-dependent RNA helicase RhlB [K03732; EC 5.6.2.7]
  CRX69_03825: phosphopyruvate hydratase [K01689; EC 4.2.1.11]
  pnp (CRX69_08130): polyribonucleotide nucleotidyltransferase [K00962; EC 2.7.7.8]
  CRX69_23430: DEAD/DEAH box helicase [K11927; EC 5.6.2.7]
  CRX69_24580: DEAD/DEAH box helicase [K11927; EC 5.6.2.7]
  CRX69_02215: ribonuclease R [K12573; EC 3.1.13.1]
  CRX69_13335: ATP-dependent RNA helicase [K05592; EC 5.6.2.7]
  CRX69_25225: recombinase RecQ [K03654; EC 5.6.2.4]
  recQ (CRX69_12345): DNA helicase RecQ [K03654; EC 5.6.2.4]
  rho (CRX69_00610): transcription termination factor Rho [K03628]
  CRX69_08020: molecular chaperone DnaK [K04043]
  groL (CRX69_10315): chaperonin GroEL [K04077; EC 5.6.1.7]
  CRX69_02170: RNA chaperone Hfq [K03666]
  ppk1 (CRX69_00570): polyphosphate kinase 1 [K00937; EC 2.7.4.1]
  CRX69_22845: poly(A) polymerase [K00970; EC 2.7.7.19]
